Organism: Chloropsis hardwickii. Proteins placed by automatic annotation (unreviewed entries).

Member: cytochrome-c oxidase (EC 7.1.1.9). Genes: Cox1 (CHLHAR_R15536, A0A850V3V0)
  4 Fe(II)-[cytochrome c] + O2 + 8 H(+)(in) = 4 Fe(III)-[cytochrome c] + 2 H2O + 4 H(+)(out) [RHEA:11436]
Other members. Genes: Cox7b (CHLHAR_R09003, A0A850V5D1), Cox7c (CHLHAR_R08426, A0A850V894), Cox4i1 (CHLHAR_R11348, A0A850VCT3), Cox5a (CHLHAR_R11147, A0A850VIH4)

Pathway: oxidative phosphorylation (energy metabolism) in Chloropsis hardwickii.
